Carbohydrate-active enzymes of one genome, by CAZy family (locus or protein name [GenBank protein]).
Glycoside Hydrolases (GH) in 25 proteins; GlycosylTransferases (GT) in 27 proteins; Carbohydrate Esterases (CE) in 2 proteins; Carbohydrate-Binding Modules (CBM) in 6 proteins

GH2 (1): FMETHSTR1087_FMILII_ETHSTR1087_01192 (LacL) [CAN6141247.1]
GH3 (2): FMETHSTR1087_FMILII_ETHSTR1087_00419 (Bglb_1) [CAN6137128.1]; FMETHSTR1087_FMILII_ETHSTR1087_01872 (Bglb_2) [CAN6146358.1]
GH13 (1): FMETHSTR1087_FMILII_ETHSTR1087_01914 (MalL) [CAN6146685.1]
GH20 (1): FMETHSTR1087_FMILII_ETHSTR1087_02126 (StrH) [CAN6148357.1]
GH25 (4): FMETHSTR1087_FMILII_ETHSTR1087_02599 [CAN6152024.1]; FMETHSTR1087_FMILII_ETHSTR1087_00350 [CAN6136781.1]; FMETHSTR1087_FMILII_ETHSTR1087_01411 [CAN6142750.1]; FMETHSTR1087_FMILII_ETHSTR1087_00907 [CAN6139454.1]
GH30 (1): FMETHSTR1087_FMILII_ETHSTR1087_00405 [CAN6137055.1]
GH31 (1): FMETHSTR1087_FMILII_ETHSTR1087_01715 [CAN6145104.1]
GH36 (1): FMETHSTR1087_FMILII_ETHSTR1087_01262 (AgaA) [CAN6141729.1]
GH43 (1): FMETHSTR1087_FMILII_ETHSTR1087_02090 [CAN6148074.1]
GH51 (1): FMETHSTR1087_FMILII_ETHSTR1087_02085 (AbfA) [CAN6148034.1]
GH65 (3): FMETHSTR1087_FMILII_ETHSTR1087_01083 (TreP) [CAN6140494.1]; FMETHSTR1087_FMILII_ETHSTR1087_00882 (MalP) [CAN6139328.1]; FMETHSTR1087_FMILII_ETHSTR1087_00260 (TrepP) [CAN6136352.1]
GH73 (2): FMETHSTR1087_FMILII_ETHSTR1087_02579 (LytG) [CAN6151862.1]; FMETHSTR1087_FMILII_ETHSTR1087_00028 [CAN6135892.1]
GH73+CBM50+CBM50 (1): FMETHSTR1087_FMILII_ETHSTR1087_01151 [CAN6140958.1]
GH126 (1): FMETHSTR1087_FMILII_ETHSTR1087_01637 [CAN6144491.1]
GHnc (4): FMETHSTR1087_FMILII_ETHSTR1087_00337 [CAN6136716.1]; FMETHSTR1087_FMILII_ETHSTR1087_01418 [CAN6142799.1]; FMETHSTR1087_FMILII_ETHSTR1087_00216 (MltG) [CAN6136186.1]; FMETHSTR1087_FMILII_ETHSTR1087_00343 [CAN6136746.1]
GT2 (10): FMETHSTR1087_FMILII_ETHSTR1087_00023 [CAN6135887.1]; FMETHSTR1087_FMILII_ETHSTR1087_02125 (IcaA) [CAN6148348.1]; FMETHSTR1087_FMILII_ETHSTR1087_01404 [CAN6142705.1]; FMETHSTR1087_FMILII_ETHSTR1087_00052 (Arnc_1) [CAN6135916.1]; FMETHSTR1087_FMILII_ETHSTR1087_01634 (Arnc_2) (fragment) [CAN6144466.1]; FMETHSTR1087_FMILII_ETHSTR1087_01975 (Epsh_2) [CAN6147173.1]; FMETHSTR1087_FMILII_ETHSTR1087_01633 (fragment) [CAN6144458.1]; FMETHSTR1087_FMILII_ETHSTR1087_01323 (Epsh_1) [CAN6142148.1]; FMETHSTR1087_FMILII_ETHSTR1087_00040 (YfdH) [CAN6135904.1]; FMETHSTR1087_FMILII_ETHSTR1087_00191 (CsbB) [CAN6136111.1]
GT4 (8): FMETHSTR1087_FMILII_ETHSTR1087_00056 [CAN6135920.1]; FMETHSTR1087_FMILII_ETHSTR1087_00057 (CpoA) [CAN6135921.1]; FMETHSTR1087_FMILII_ETHSTR1087_02215 (TagE) [CAN6149057.1]; FMETHSTR1087_FMILII_ETHSTR1087_01799 (Gtfa_2) [CAN6145767.1]; FMETHSTR1087_FMILII_ETHSTR1087_00030 (EpsF) [CAN6135894.1]; FMETHSTR1087_FMILII_ETHSTR1087_02071 (TarM) [CAN6147925.1]; FMETHSTR1087_FMILII_ETHSTR1087_02216 (Gtfa_3) [CAN6149066.1]; FMETHSTR1087_FMILII_ETHSTR1087_01798 (Gtfa_1) [CAN6145759.1]
GT8 (2): FMETHSTR1087_FMILII_ETHSTR1087_01756 [CAN6145436.1]; FMETHSTR1087_FMILII_ETHSTR1087_01757 [CAN6145444.1]
GT28 (1): FMETHSTR1087_FMILII_ETHSTR1087_00754 (MurG) [CAN6138800.1]
GT51 (2): FMETHSTR1087_FMILII_ETHSTR1087_00385 (PonA) [CAN6136951.1]; FMETHSTR1087_FMILII_ETHSTR1087_00152 (PbpF) [CAN6136026.1]
GT111 (1): FMETHSTR1087_FMILII_ETHSTR1087_00021 [CAN6135885.1]
GT113 (1): FMETHSTR1087_FMILII_ETHSTR1087_00022 (WbbI) [CAN6135886.1]
GT119 (2): FMETHSTR1087_FMILII_ETHSTR1087_00901 (RodA) [CAN6139425.1]; FMETHSTR1087_FMILII_ETHSTR1087_00600 (FtsW) [CAN6138026.1]
CE4 (1): FMETHSTR1087_FMILII_ETHSTR1087_02123 (IcaB) [CAN6148332.1]
CE9 (1): FMETHSTR1087_FMILII_ETHSTR1087_02457 (NagA) [CAN6150938.1]
CBM50 (4): FMETHSTR1087_FMILII_ETHSTR1087_01198 [CAN6141289.1]; FMETHSTR1087_FMILII_ETHSTR1087_01046 [CAN6140262.1]; FMETHSTR1087_FMILII_ETHSTR1087_00617 [CAN6138111.1]; FMETHSTR1087_FMILII_ETHSTR1087_00485 [CAN6137453.1]
CBM50+CBM50 (1): FMETHSTR1087_FMILII_ETHSTR1087_02482 [CAN6151134.1]

Name of this entry: Furfurilactobacillus milii ETH-STR1087.